DNA replication in Elaeis guineensis

Class: Genetic information processing. Proteins placed by automatic annotation (unreviewed entries).

Member: ribonucleoside-diphosphate reductase (EC 1.17.4.1). Genes: LOC105038036 (A0A6I9QPT3), LOC105041246 (A0A6I9QX20), LOC105048410 (A0A6I9RGR5)
  a 2'-deoxyribonucleoside 5'-diphosphate + [thioredoxin]-disulfide + H2O = a ribonucleoside 5'-diphosphate + [thioredoxin]-dithiol [RHEA:23252]
